# Porphyrin metabolism - Veillonella dispar
KEGG pathway vdn00860
Organism: Veillonella dispar (Prokaryotes > Bacteria > other Bacillota > Veillonella)
The steps and any description are KEGG's general ones. This genome's genes are matched to them by orthology.
Class: Metabolism > Metabolism of cofactors and vitamins

Porphyrins are a group of chemical compounds with the backbone ring structure consisting of four linked pyrrole units. Metal complexes of porphyrins, as well as those of corrinoids with the one-carbon shorter ring structure, play important biological roles. They include iron-containing heme, magnesium-containing chlorophyll, nickel-containing coenzyme F430 and cobalt-containing cobamide (such as vitamin B12 coenzyme) as shown in this map.

Cobalamin biosynthesis, anaerobic, uroporphyrinogen III => sirohydrochlorin => cobyrinate a,c-diamide (module M00924, complete in this genome)
1. Uroporphyrinogen III => Precorrin 2. 2 S-Adenosyl-L-methionine + Uroporphyrinogen III <=> 2 S-Adenosyl-L-homocysteine + Precorrin 2 (R03194, EC 2.1.1.107). Catalysed by uroporphyrinogen III methyltransferase / synthase: cysG_1 (NCTC11831_01530).
2. Precorrin 2 => Sirohydrochlorin. Precorrin 2 + NAD+ <=> Sirohydrochlorin + NADH + H+ (R03947, EC 1.3.1.76). Catalysed by precorrin-2 dehydrogenase: cysG_2 (NCTC11831_01533).
3. Sirohydrochlorin => Cobalt-sirohydrochlorin. Sirohydrochlorin + Cobalt ion <=> Cobalt-sirohydrochlorin + 2 H+ (R05807, EC 4.99.1.3). Catalysed by sirohydrochlorin cobaltochelatase: cbiK_1 (NCTC11831_00758), cbiKp (NCTC11831_00760), cbiK_2 (NCTC11831_00759).
4. Cobalt-sirohydrochlorin => Cobalt-factor III. Cobalt-sirohydrochlorin + S-Adenosyl-L-methionine <=> Cobalt-factor III + S-Adenosyl-L-homocysteine (R05808, EC 2.1.1.151). Catalysed by precorrin-2/cobalt-factor-2 C20-methyltransferase: cbiL (NCTC11831_00761).
5. Cobalt-factor III => Cobalt-precorrin 4. S-Adenosyl-L-methionine + Cobalt-factor III + Reduced acceptor <=> S-Adenosyl-L-homocysteine + Cobalt-precorrin 4 + Acceptor (R11580, EC 2.1.1.272). Catalysed by precorrin-3B C17-methyltransferase / cobalt-factor III methyltransferase: cbiH (NCTC11831_00752).
6. Cobalt-precorrin 4 => Cobalt-precorrin 5A. Cobalt-precorrin 4 + S-Adenosyl-L-methionine <=> Cobalt-precorrin 5A + S-Adenosyl-L-homocysteine (R05810, EC 2.1.1.271). Catalysed by precorrin-4/cobalt-precorrin-4 C11-methyltransferase: cbiF (NCTC11831_00750).
7. Cobalt-precorrin 5A => Cobalt-precorrin 5B. Cobalt-precorrin 5A + H2O <=> Cobalt-precorrin 5B + Acetaldehyde (R07772, EC 3.7.1.12). Catalysed by cobalt-precorrin 5A hydrolase: NCTC11831_00751.
8. Cobalt-precorrin 5B => Cobalt-precorrin 6. Cobalt-precorrin 5B + S-Adenosyl-L-methionine <=> Cobalt-precorrin 6 + S-Adenosyl-L-homocysteine (R07773, EC 2.1.1.195). Catalysed by cobalt-precorrin-5B (C1)-methyltransferase: NCTC11831_00747.
9. Cobalt-precorrin 6 => Cobalt-dihydro-precorrin 6. Cobalt-precorrin 6 + NADH + H+ <=> Cobalt-dihydro-precorrin 6 + NAD+ (R05812, EC 1.3.1.106). Catalysed by precorrin-6A/cobalt-precorrin-6A reductase: cobK (NCTC11831_00753).
10. Cobalt-dihydro-precorrin 6 => Cobalt-precorrin 7. Cobalt-dihydro-precorrin 6 + S-Adenosyl-L-methionine <=> Cobalt-precorrin 7 + S-Adenosyl-L-homocysteine + CO2 (R07774, EC 2.1.1.196). Catalysed by cobalt-precorrin-6B (C15)-methyltransferase: cbiT (NCTC11831_00749).
11. Cobalt-precorrin 7 => Cobalt-precorrin 8. Cobalt-precorrin 7 + S-Adenosyl-L-methionine <=> Cobalt-precorrin 8 + S-Adenosyl-L-homocysteine (R07775, EC 2.1.1.289). Catalysed by cobalt-precorrin-7 (C5)-methyltransferase: cbiE (NCTC11831_00748).
12. Cobalt-precorrin 8 <=> Cobyrinate (R05814, EC 5.4.99.60). Catalysed by precorrin-8X/cobalt-precorrin-8 methylmutase: cobH (NCTC11831_00754).
13. Cobyrinate => Cob(II)yrinate a,c diamide. Cobyrinate + 2 L-Glutamine + 2 ATP + 2 H2O <=> Cob(II)yrinate a,c diamide + 2 L-Glutamate + 2 ADP + 2 Orthophosphate (R05815, EC 6.3.5.11). Catalysed by cobyrinic acid a,c-diamide synthase: cobB (NCTC11831_00762).

Heme biosynthesis, bacteria, glutamyl-tRNA => coproporphyrin III => heme (module M00926, complete in this genome)
1. L-Glutamyl-tRNA(Glu) => (S)-4-Amino-5-oxopentanoate. L-Glutamyl-tRNA(Glu) + NADPH + H+ <=> (S)-4-Amino-5-oxopentanoate + tRNA(Glu) + NADP+ (R04109, EC 1.2.1.70). Catalysed by glutamyl-tRNA reductase: hemA (NCTC11831_01532).
2. (S)-4-Amino-5-oxopentanoate => 5-Aminolevulinate. 5-Aminolevulinate <=> (S)-4-Amino-5-oxopentanoate (R02272, EC 5.4.3.8). Catalysed by glutamate-1-semialdehyde 2,1-aminomutase: hemL2 (NCTC11831_01528).
3. 5-Aminolevulinate => Porphobilinogen. 2 5-Aminolevulinate <=> Porphobilinogen + 2 H2O (R00036, EC 4.2.1.24). Catalysed by porphobilinogen synthase: hemB (NCTC11831_01529).
4. Porphobilinogen => Hydroxymethylbilane. 4 Porphobilinogen + H2O <=> Hydroxymethylbilane + 4 Ammonia (R00084, EC 2.5.1.61). Catalysed by hydroxymethylbilane synthase: hemC (NCTC11831_01531).
5. Hydroxymethylbilane => Uroporphyrinogen III. Hydroxymethylbilane <=> Uroporphyrinogen III + H2O (R03165, EC 4.2.1.75). Catalysed by uroporphyrinogen III methyltransferase / synthase: cysG_1.
6. Uroporphyrinogen III => Coproporphyrinogen III. Uroporphyrinogen III <=> Coproporphyrinogen III + 4 CO2 (R03197, EC 4.1.1.37). Catalysed by uroporphyrinogen decarboxylase: hemE (NCTC11831_00203).
7. Coproporphyrinogen III => Coproporphyrin III. Coproporphyrinogen III + 3 Oxygen <=> Coproporphyrin III + 3 Hydrogen peroxide (R04178, EC 1.3.3.15). Catalysed by protoporphyrinogen/coproporphyrinogen III oxidase: hemY (NCTC11831_00205).
8. Coproporphyrin III => Fe-coproporphyrin III. Fe-coproporphyrin III + 2 H+ <=> Coproporphyrin III + Fe2+ (R11329, EC 4.99.1.9). Catalysed by protoporphyrin/coproporphyrin ferrochelatase: hemH (NCTC11831_00204).
9. Fe-coproporphyrin III => Heme. Fe-coproporphyrin III + 2 Hydrogen peroxide <=> Heme + 2 CO2 + 4 H2O (R11522, EC 1.3.98.5). Catalysed by hydrogen peroxide-dependent heme synthase: NCTC11831_00206.

Heme biosynthesis, plants and bacteria, glutamate => heme (module M00121, partly present)
1. L-Glutamate => L-Glutamyl-tRNA(Glu). tRNA(Glu) + L-Glutamate + ATP <=> L-Glutamyl-tRNA(Glu) + Diphosphate + AMP (R05578, EC 6.1.1.17). Catalysed by glutamyl-tRNA synthetase: gltX_1 (NCTC11831_00769).
2. L-Glutamyl-tRNA(Glu) => (S)-4-Amino-5-oxopentanoate. Reaction R04109 (hemA), as in step 1 of module M00926.
3. (S)-4-Amino-5-oxopentanoate => 5-Aminolevulinate. Reaction R02272 (hemL2), as in step 2 of module M00926.
4. 5-Aminolevulinate => Porphobilinogen. Reaction R00036 (hemB), as in step 3 of module M00926.
5. Porphobilinogen => Hydroxymethylbilane. Reaction R00084 (hemC), as in step 4 of module M00926.
6. Hydroxymethylbilane => Uroporphyrinogen III. Reaction R03165 (cysG_1), as in step 5 of module M00926.
7. Uroporphyrinogen III => Coproporphyrinogen III. Reaction R03197 (hemE), as in step 6 of module M00926.
8. Coproporphyrinogen III => Protoporphyrinogen IX. Reaction R03220 or R06895. No gene is listed for this step.
9. Protoporphyrinogen IX => Protoporphyrin. Protoporphyrinogen IX + 3 Oxygen <=> Protoporphyrin + 3 Hydrogen peroxide (R03222, EC 1.3.3.4). Catalysed by protoporphyrinogen/coproporphyrinogen III oxidase: hemY.
10. Protoporphyrin => Heme. Protoporphyrin + Fe2+ <=> Heme + 2 H+ (R00310, EC 4.98.1.1). Catalysed by protoporphyrin/coproporphyrin ferrochelatase: hemH.

Cobalamin biosynthesis, cobyrinate a,c-diamide => cobalamin (module M00122, partly present)
1. Cob(II)yrinate a,c diamide => Adenosyl cobyrinate a,c diamide. 2 ATP + 2 Cob(II)yrinate a,c diamide + [Reduced NADPH---hemoprotein reductase] <=> 2 Triphosphate + 2 Adenosyl cobyrinate a,c diamide + [Oxidized NADPH---hemoprotein reductase] (R12184, EC 2.5.1.17). Catalysed by cob(I)alamin adenosyltransferase: yvqK_1 (NCTC11831_01043); cob(I)alamin adenosyltransferase: btuR (NCTC11831_02002), cobO (NCTC11831_00763).
2. Adenosyl cobyrinate a,c diamide => Adenosyl cobyrinate hexaamide. Adenosyl cobyrinate a,c diamide + 4 L-Glutamine + 4 ATP + 4 H2O <=> Adenosyl cobyrinate hexaamide + 4 L-Glutamate + 4 Orthophosphate + 4 ADP (R05225, EC 6.3.5.10). Catalysed by adenosylcobyric acid synthase: cobQ (NCTC11831_01040).
3. Adenosyl cobyrinate hexaamide => Adenosyl cobinamide. ATP + Adenosyl cobyrinate hexaamide + (R)-1-Aminopropan-2-ol <=> ADP + Orthophosphate + Adenosyl cobinamide (R07302, EC 6.3.1.10). Catalysed by adenosylcobinamide-phosphate synthase: NCTC11831_01039.
4. Adenosyl cobinamide => Adenosyl cobinamide phosphate. Adenosyl cobinamide + ATP <=> Adenosyl cobinamide phosphate + ADP (R05221, EC 2.7.1.156). Catalysed by adenosylcobinamide kinase / adenosylcobinamide-phosphate guanylyltransferase: cobP (NCTC11831_01041). Alternatively: Adenosyl cobinamide + GTP <=> Adenosyl cobinamide phosphate + GDP (R06558, EC 2.7.1.156). Catalysed by adenosylcobinamide kinase / adenosylcobinamide-phosphate guanylyltransferase: cobP.
  Alternative to steps 3-4: Adenosyl cobyrinate hexaamide => Adenosyl cobinamide phosphate. Adenosyl cobyrinate hexaamide + D-1-Aminopropan-2-ol O-phosphate + ATP <=> Adenosyl cobinamide phosphate + ADP + Orthophosphate (R06529, EC 6.3.1.10). Catalysed by adenosylcobinamide-phosphate synthase: NCTC11831_01039.
5. Adenosyl cobinamide phosphate => Adenosine-GDP-cobinamide. Adenosyl cobinamide phosphate + GTP <=> Adenosine-GDP-cobinamide + Diphosphate (R05222, EC 2.7.7.62). Catalysed by adenosylcobinamide kinase / adenosylcobinamide-phosphate guanylyltransferase: cobP.
6. New starting compound: Dimethylbenzimidazole => N1-(5-Phospho-alpha-D-ribosyl)-5,6-dimethylbenzimidazole. Nicotinate D-ribonucleotide + Dimethylbenzimidazole <=> Nicotinate + N1-(5-Phospho-alpha-D-ribosyl)-5,6-dimethylbenzimidazole + H+ (R04148, EC 2.4.2.21). Catalysed by nicotinate-nucleotide--dimethylbenzimidazole phosphoribosyltransferase: cobT_3 (NCTC11831_01750), cobT_4 (NCTC11831_01764), cobT_2 (NCTC11831_01573), cobT_1 (NCTC11831_01572).
7. N1-(5-Phospho-alpha-D-ribosyl)-5,6-dimethylbenzimidazole => alpha-Ribazole. Reaction R04594. No gene is listed for this step.
8. Adenosine-GDP-cobinamide + alpha-Ribazole => Cobamide coenzyme. Cobamide coenzyme + GMP <=> Adenosine-GDP-cobinamide + alpha-Ribazole (R05223, EC 2.7.8.26). Catalysed by adenosylcobinamide-GDP ribazoletransferase: NCTC11831_01038.

Cobalamin biosynthesis, aerobic, uroporphyrinogen III => precorrin 2 => cobyrinate a,c-diamide (module M00925, partly present)
1. Uroporphyrinogen III => Precorrin 2. Reaction R03194 (cysG_1), as in step 1 of module M00924.
2. Precorrin 2 => Precorrin 3A. S-Adenosyl-L-methionine + Precorrin 2 <=> S-Adenosyl-L-homocysteine + Precorrin 3A + H+ (R03948, EC 2.1.1.130). Catalysed by precorrin-2/cobalt-factor-2 C20-methyltransferase: cbiL.
3. Precorrin 3A => Precorrin 3B. Reaction R05217. No gene is listed for this step.
4. Precorrin 3B => Precorrin 4. S-Adenosyl-L-methionine + Precorrin 3B <=> S-Adenosyl-L-homocysteine + Precorrin 4 (R05180, EC 2.1.1.131). Catalysed by precorrin-3B C17-methyltransferase / cobalt-factor III methyltransferase: cbiH.
5. Precorrin 4 => Precorrin 5. S-Adenosyl-L-methionine + Precorrin 4 <=> S-Adenosyl-L-homocysteine + Precorrin 5 (R05181, EC 2.1.1.133). Catalysed by precorrin-4/cobalt-precorrin-4 C11-methyltransferase: cbiF.
6. Precorrin 5 => Precorrin 6X. Reaction R05219. No gene is listed for this step.
7. Precorrin 6X => Precorrin 6Y. Precorrin 6Y + NADP+ <=> Precorrin 6X + NADPH + H+ (R05150, EC 1.3.1.54). Catalysed by precorrin-6A/cobalt-precorrin-6A reductase: cobK.
8. Precorrin 6Y => Precorrin 8X. Reaction R05149. No gene is listed for this step.
9. Precorrin 8X <=> Hydrogenobyrinate (R05177, EC 5.4.99.61). Catalysed by precorrin-8X/cobalt-precorrin-8 methylmutase: cobH.
10. Hydrogenobyrinate => Hydrogenobyrinate a,c diamide. Hydrogenobyrinate + 2 L-Glutamine + 2 ATP + 2 H2O <=> Hydrogenobyrinate a,c diamide + 2 Orthophosphate + 2 L-Glutamate + 2 ADP (R05224, EC 6.3.5.9). Catalysed by cobyrinic acid a,c-diamide synthase: cobB.
11. Hydrogenobyrinate a,c diamide => Cob(II)yrinate a,c diamide. Reaction R05227. No gene is listed for this step.

Further reactions
  Cob(I)yrinate a,c diamide => Adenosyl cobyrinate a,c diamide. Cob(I)yrinate a,c diamide + ATP <=> Adenosyl cobyrinate a,c diamide + Triphosphate (R05220, EC 2.5.1.17). Catalysed by cob(I)alamin adenosyltransferase: yvqK_1; cob(I)alamin adenosyltransferase: btuR, cobO.
  Uroporphyrinogen I => Coproporphyrinogen I. Uroporphyrinogen I <=> Coproporphyrinogen I + 4 CO2 (R04972, EC 4.1.1.37). Catalysed by uroporphyrinogen decarboxylase: hemE.
  Cob(I)alamin => Cobamide coenzyme. ATP + Cob(I)alamin <=> Triphosphate + Cobamide coenzyme (R01492, EC 2.5.1.17). Catalysed by cob(I)alamin adenosyltransferase: yvqK_1; cob(I)alamin adenosyltransferase: btuR, cobO.
  L-Threonine => L-Threonine O-3-phosphate. L-Threonine + ATP <=> L-Threonine O-3-phosphate + ADP (R06531, EC 2.7.1.177). Catalysed by L-threonine kinase: NCTC11831_01037.
  L-Threonine O-3-phosphate => D-1-Aminopropan-2-ol O-phosphate. L-Threonine O-3-phosphate <=> D-1-Aminopropan-2-ol O-phosphate + CO2 (R06530, EC 4.1.1.81). Catalysed by threonine-phosphate decarboxylase: cobD (NCTC11831_01036).
  Cobinamide => Adenosyl cobinamide. ATP + Cobinamide <=> Triphosphate + Adenosyl cobinamide (R07268, EC 2.5.1.17). Catalysed by cob(I)alamin adenosyltransferase: yvqK_1; cob(I)alamin adenosyltransferase: btuR, cobO.

Modules complete in this genome
  Heme biosynthesis, bacteria, glutamyl-tRNA => coproporphyrin III => heme (M00926)
  Cobalamin biosynthesis, anaerobic, uroporphyrinogen III => sirohydrochlorin => cobyrinate a,c-diamide (M00924)
